A KEGG organism pathway
Organism: Maribellus comscasis (Prokaryotes > Bacteria > Bacteroidota > Maribellus)
The steps and any description are KEGG's general ones. This genome's genes are matched to them by orthology.

Reaction sequence 1
(1) alpha-D-Glucose => alpha-D-Glucose 6-phosphate. ATP + alpha-D-Glucose <=> ADP + alpha-D-Glucose 6-phosphate (R01786, EC 2.7.1.1, 2.7.1.2). Catalysed by hexokinase: GM418_07580; glucokinase: GM418_24950, GM418_26150, GM418_00720, GM418_09140.
(2) alpha-D-Glucose 6-phosphate <=> D-Glucose 1-phosphate. D-Glucose 1-phosphate <=> alpha-D-Glucose 6-phosphate (R00959, EC 5.4.2.2). Catalysed by phosphoglucomutase: GM418_17815.
(3) D-Glucose 1-phosphate <=> UDP-glucose. UTP + D-Glucose 1-phosphate <=> Diphosphate + UDP-glucose (R00289, EC 2.7.7.9). Catalysed by UTP--glucose-1-phosphate uridylyltransferase: galU (GM418_21695).

Reaction sequence 2
(1) D-Mannose => D-Mannose 6-phosphate. ATP + D-Mannose <=> ADP + D-Mannose 6-phosphate (R01326, EC 2.7.1.1). Catalysed by hexokinase: GM418_07580.
(2) D-Mannose 6-phosphate <=> D-Mannose 1-phosphate (R01818, EC 5.4.2.8). Catalysed by phosphomannomutase: glmM (GM418_14715).
(3) D-Mannose 1-phosphate <=> GDP-mannose. GTP + D-Mannose 1-phosphate <=> Diphosphate + GDP-mannose (R00885, EC 2.7.7.13). Catalysed by mannose-1-phosphate guanylyltransferase: GM418_00130; mannose-1-phosphate guanylyltransferase: GM418_13270, GM418_22075.

Reaction sequence 3
(1) alpha-D-Galactose => alpha-D-Galactose 1-phosphate. ATP + alpha-D-Galactose <=> ADP + alpha-D-Galactose 1-phosphate (R01092, EC 2.7.1.6). Catalysed by galactokinase: GM418_21725.
(2) alpha-D-Galactose 1-phosphate <=> UDP-alpha-D-galactose. UDP-glucose + alpha-D-Galactose 1-phosphate <=> D-Glucose 1-phosphate + UDP-alpha-D-galactose (R00955, EC 2.7.7.12). Catalysed by UDPglucose--hexose-1-phosphate uridylyltransferase: GM418_21720.

Reaction sequence 4
(1) UDP-glucose => UDP-glucuronate. UDP-glucose + H2O + 2 NAD+ <=> UDP-glucuronate + 2 NADH + 2 H+ (R00286, EC 1.1.1.22). Catalysed by UDPglucose 6-dehydrogenase: GM418_19015.
(2) UDP-glucuronate <=> UDP-D-galacturonate (R01385, EC 5.1.3.6). Catalysed by UDP-glucuronate 4-epimerase: GM418_20950.

Reaction sequence 5
(1) L-Fucose => L-Fucose 1-phosphate. ATP + L-Fucose <=> ADP + L-Fucose 1-phosphate (R03161, EC 2.7.1.52). Catalysed by fucokinase / fucose-1-phosphate guanylyltransferase: fkp (GM418_23895).
(2) L-Fucose 1-phosphate <=> GDP-L-fucose. GTP + L-Fucose 1-phosphate <=> Diphosphate + GDP-L-fucose (R01951, EC 2.7.7.30). Catalysed by fucokinase / fucose-1-phosphate guanylyltransferase: fkp.

Reaction sequence 6 (genes listed for only part of it)
(1) D-Fructose 6-phosphate => D-Glucosamine 6-phosphate. L-Glutamine + D-Fructose 6-phosphate <=> L-Glutamate + D-Glucosamine 6-phosphate (R00768, EC 2.6.1.16). Catalysed by glutamine---fructose-6-phosphate transaminase (isomerizing): glmS (GM418_04930).
(2) D-Glucosamine 6-phosphate <=> alpha-D-Glucosamine 1-phosphate. Reaction R02060. No gene is listed for this step.
(3) alpha-D-Glucosamine 1-phosphate => N-Acetyl-alpha-D-glucosamine 1-phosphate. Reaction R05332. No gene is listed for this step.
(4) N-Acetyl-alpha-D-glucosamine 1-phosphate => UDP-N-acetyl-alpha-D-glucosamine. Reaction R00416. No gene is listed for this step.
(5) UDP-N-acetyl-alpha-D-glucosamine => UDP-N-acetyl-3-(1-carboxyvinyl)-D-glucosamine. Phosphoenolpyruvate + UDP-N-acetyl-alpha-D-glucosamine <=> UDP-N-acetyl-3-(1-carboxyvinyl)-D-glucosamine + Orthophosphate (R00660, EC 2.5.1.7). Catalysed by UDP-N-acetylglucosamine 1-carboxyvinyltransferase: murA (GM418_04640).
(6) UDP-N-acetyl-3-(1-carboxyvinyl)-D-glucosamine => UDP-N-acetylmuramate. UDP-N-acetylmuramate + NAD+ <=> UDP-N-acetyl-3-(1-carboxyvinyl)-D-glucosamine + NADH + H+ (R03191, EC 1.3.1.98). Catalysed by UDP-N-acetylmuramate dehydrogenase: murB (GM418_04735). Alternatively: UDP-N-acetylmuramate + NADP+ <=> UDP-N-acetyl-3-(1-carboxyvinyl)-D-glucosamine + NADPH + H+ (R03192, EC 1.3.1.98). Catalysed by UDP-N-acetylmuramate dehydrogenase: murB.

Further reactions
* UDP-glucuronate => UDP-D-xylose. UDP-glucuronate <=> UDP-D-xylose + CO2 (R01384, EC 4.1.1.35). Catalysed by UDP-glucuronate decarboxylase: GM418_19020.
* D-Fructose 6-phosphate <=> D-Mannose 6-phosphate. D-Mannose 6-phosphate <=> D-Fructose 6-phosphate (R00772, EC 5.3.1.8). Catalysed by mannose-6-phosphate isomerase: GM418_01355.
* UDP-glucose <=> UDP-alpha-D-galactose (R00291, EC 5.1.3.2). Catalysed by UDP-glucose 4-epimerase: galE (GM418_12680).
* D-Glucuronate => D-Glucuronate 1-phosphate. ATP + D-Glucuronate <=> ADP + D-Glucuronate 1-phosphate (R01476, EC 2.7.1.43). Catalysed by glucuronokinase: GM418_21700.
* D-Glucosamine 6-phosphate => D-Fructose 6-phosphate. D-Glucosamine 6-phosphate + H2O <=> D-Fructose 6-phosphate + Ammonia (R00765, EC 3.5.99.6). Catalysed by glucosamine-6-phosphate deaminase: GM418_09170, GM418_09175, GM418_18180, GM418_21285.
* N-Acetyl-D-glucosamine 6-phosphate => D-Glucosamine 6-phosphate. N-Acetyl-D-glucosamine 6-phosphate + H2O <=> D-Glucosamine 6-phosphate + Acetate (R02059, EC 3.5.1.25). Catalysed by N-acetylglucosamine-6-phosphate deacetylase: nagA (GM418_18170).
* D-Glucosamine => D-Glucosamine 6-phosphate. ATP + D-Glucosamine <=> ADP + D-Glucosamine 6-phosphate (R01961, EC 2.7.1.1). Catalysed by hexokinase: GM418_07580.
* D-Glucosaminide => D-Glucosamine. D-Glucosamine + D-Glucosaminide <=> D-Glucosaminide + H2O (R01966, EC 3.2.1.165). Catalysed by exo-1,4-beta-D-glucosaminidase: GM418_25040.
* Chitobiose => N-Acetyl-D-glucosamine. Chitobiose + H2O <=> 2 N-Acetyl-D-glucosamine (R00022, EC 3.2.1.52). Catalysed by beta-N-acetylhexosaminidase: GM418_17050; hexosaminidase: GM418_27895, GM418_30240, GM418_07505, GM418_21520.
* N-Acetylmuramic acid 6-phosphate <=> N-Acetyl-D-glucosamine 6-phosphate. (R)-Lactate + N-Acetyl-D-glucosamine 6-phosphate <=> N-Acetylmuramic acid 6-phosphate + H2O (R08555, EC 4.2.1.126). Catalysed by N-acetylmuramic acid 6-phosphate etherase: GM418_15505.
* alpha-D-Glucose 6-phosphate <=> beta-D-Fructose 6-phosphate (R02740, EC 5.3.1.9). Catalysed by glucose-6-phosphate isomerase: GM418_15925.
* alpha-D-Glucose 6-phosphate <=> D-Fructose 6-phosphate (R13199, EC 5.3.1.9). Catalysed by glucose-6-phosphate isomerase: GM418_15925.
* D-Glucose 1-phosphate <=> CDP-glucose. CTP + D-Glucose 1-phosphate <=> Diphosphate + CDP-glucose (R00956, EC 2.7.7.33). Catalysed by glucose-1-phosphate cytidylyltransferase: GM418_09750, rfbF (GM418_09770).
* 1,4-beta-D-Xylan => D-Xylose. D-Xylose + 1,4-beta-D-Xylan <=> 1,4-beta-D-Xylan + H2O (R01433, EC 3.2.1.37). Catalysed by xylan 1,4-beta-xylosidase: GM418_24910, GM418_08355, GM418_22035.
* Arabinan => L-Arabinose. Arabinan + H2O <=> Arabinan + L-Arabinose (R01762, EC 3.2.1.55). Catalysed by alpha-L-arabinofuranosidase: GM418_24380, GM418_28485, GM418_29020, GM418_00070, GM418_11705.
* GDP-L-fucose <=> GDP-4-dehydro-6-deoxy-D-mannose. GDP-L-fucose + NADP+ <=> GDP-4-dehydro-6-deoxy-D-mannose + NADPH + H+ (R05692, EC 1.1.1.271). Catalysed by GDP-L-fucose synthase: GM418_23885.
* D-Fructose => D-Fructose 6-phosphate. ATP + D-Fructose <=> ADP + D-Fructose 6-phosphate (R00760, EC 2.7.1.1, 2.7.1.4). Catalysed by hexokinase: GM418_07580; fructokinase: GM418_06300, GM418_15900.

Other genes on the map
* GM418_11585: hypothetical protein [K01639; EC 4.1.3.3]
* GM418_23695: nucleotide sugar dehydrogenase [K13015; EC 1.1.1.136]
* GM418_23735: hypothetical protein [K13016; EC 1.1.1.335]
* GM418_12515: oxidoreductase [K13016; EC 1.1.1.335]
* GM418_10500: gfo/Idh/MocA family oxidoreductase [K13020; EC 1.1.1.335]
* GM418_12505: aminotransferase class I/II-fold pyridoxal phosphate-dependent enzyme [K13017; EC 2.6.1.98]
* GM418_12510: N-acetyltransferase [K13018; EC 2.3.1.201]
* GM418_23740: nucleotide sugar dehydrogenase [K02474; EC 1.1.1.136, 1.1.1.-]
* gmd (GM418_23880): GDP-mannose 4,6-dehydratase [K01711; EC 4.2.1.47]

Compounds on the reference map, across all species
UDP-glucose; D-Glucose; UDP-N-acetyl-alpha-D-glucosamine; UDP-alpha-D-galactose; D-Fructose 6-phosphate; D-Fructose; GDP-mannose; D-Glucose 1-phosphate; CMP-N-acetylneuraminate; N-Acetyl-D-glucosamine; D-Mannose; UDP-glucuronate; D-Xylose; UDP-D-xylose; D-Glucuronate; UDP-N-acetyl-D-galactosamine; D-Arabinose; L-Arabinose; alpha-D-Glucose; N-Acetylneuraminate; D-Mannose 6-phosphate; GDP-L-fucose; D-Glucosamine; D-Galacturonate; D-Glucosamine 6-phosphate; N-Acetyl-D-glucosamine 6-phosphate; GDP-glucose; alpha-D-Galactose 1-phosphate; Chitin; ADP-glucose; CDP-glucose; UDP-D-galacturonate; D-Mannose 1-phosphate; N-Acetyl-D-mannosamine; alpha-D-Glucose 6-phosphate; Pectin; Chitosan; UDP-L-arabinose; GDP-D-mannuronate; alpha-D-Galactose; Ferricytochrome b5; Ferrocytochrome b5; L-Fucose; UDP-N-acetylmuramate; N-Acetyl-D-galactosamine; UDP-N-acetyl-D-mannosamine; CDP-4-dehydro-6-deoxy-D-glucose; GDP-4-dehydro-6-deoxy-D-mannose; UDP-apiose; Chitobiose; CDP-abequose; UDP-L-rhamnose; GDP-L-galactose; 1,4-beta-D-Xylan; Arabinan; N-Acetylmuramate; GDP-6-deoxy-D-talose; L-Fucose 1-phosphate; GDP-6-deoxy-D-mannose; N-Glycoloyl-neuraminate; CDP-3,6-dideoxy-D-glucose; CDP-3,6-dideoxy-D-mannose; CMP-N-glycoloylneuraminate; UDP-alpha-D-galactofuranose; beta-L-Arabinose 1-phosphate; 1-Phospho-alpha-D-galacturonate; UDP-4-dehydro-6-deoxy-D-glucose; N-Acetyl-D-mannosamine 6-phosphate; CDP-4-dehydro-3,6-dideoxy-D-glucose; N-Acetyl-alpha-D-glucosamine 1-phosphate; UDP-N-acetyl-2-amino-2-deoxy-D-glucuronate; UDP-2-acetamido-4-dehydro-2,6-dideoxyglucose; UDP-2-acetamido-4-amino-2,4,6-trideoxy-alpha-D-glucose; UDP-N-acetyl-3-(1-carboxyvinyl)-D-glucosamine; D-Glucuronate 1-phosphate; D-Glucosaminide; alpha-D-Glucosamine 1-phosphate; UDP-N-acetyl-D-mannosaminouronate; N-Acetylneuraminate 9-phosphate; D-Galactosamine 6-phosphate; UDP-6-sulfoquinovose; UDP-N-acetyl-D-galactosaminuronic acid; GDP-L-gulose; UDP-L-Ara4N; UDP-L-Ara4FN; UDP-L-Ara4O; Undecaprenyl phosphate alpha-L-Ara4FN; Undecaprenyl phosphate alpha-L-Ara4N; alpha-D-Arabinopyranose 1-phosphate; N-Acetylmuramic acid 6-phosphate; GDP-D-arabinopyranose; CDP-4-dehydro-3,6-dideoxy-D-glucose epimer; CDP-ascarylose; UDP-4-keto-rhamnose; N-Acetyl-alpha-D-galactosamine 1-phosphate; UDP-L-arabinofuranose; UDP-2,3-diacetamido-2,3-dideoxy-alpha-D-glucuronate; UDP-2,3-diacetamido-2,3-dideoxy-alpha-D-mannuronate; 1,6-Anhydro-N-acetyl-beta-muramate; UDP-2-acetamido-2,6-dideoxy-beta-L-arabino-hexos-4-ulose; UDP-4-amino-4,6-dideoxy-N-acetyl-beta-L-altrosamine; UDP-2,4-bis(acetamido)-2,4,6-trideoxy-beta-L-altropyranose; 2,4-Bis(acetamido)-2,4,6-trideoxy-beta-L-altropyranose; Pseudaminic acid; CMP-pseudaminic acid; UDP-N,N'-diacetylbacillosamine; UDP-2-acetamido-3-amino-2,3-dideoxy-alpha-D-glucuronate; UDP-2-acetamido-2-deoxy-alpha-D-ribo-hex-3-uluronate; N,N'-Diacetyllegionaminate; CMP-N,N'-diacetyllegionaminate; 2,4-Diacetamido-2,4,6-trideoxy-D-mannopyranose; GDP-4-amino-4,6-dideoxy-alpha-D-mannose; GDP-4-acetamido-4,6-dideoxy-alpha-D-mannose; 3-Deoxy-D-glycero-D-galacto-non-2-ulopyranosonate; N-Acetylmuramic acid alpha-1-phosphate; 3-Deoxy-D-glycero-D-galacto-non-2-ulopyranosonate 9-phosphate; CMP-3-deoxy-D-glycero-D-galacto-non-2-ulopyranosonate; alpha-D-Galactosamine 1-phosphate

This pathway is Amino sugar and nucleotide sugar metabolism - Maribellus comscasis.
KEGG pathway mcos00520
Class: Metabolism > Carbohydrate metabolism

Modules complete in this genome
* UDP-Glc biosynthesis, Glc => UDP-Glc (M00549)
* UDP-Gal biosynthesis, Gal => UDP-Gal (M00554)
* UDP-GlcA/GalA biosynthesis, UDP-Glc => UDP-GlcA => UDP-GalA (M00999)
* GDP-Man biosynthesis, Man => GDP-Man (M01015)
* GDP-L-Fuc biosynthesis, L-Fuc => GDP-L-Fuc (M01001)
* GDP-Man biosynthesis, Fru-6P => GDP-Man (M01000)

Related pathways
* Glycolysis / Gluconeogenesis; Pentose and glucuronate interconversions; Fructose and mannose metabolism; Galactose metabolism; Ascorbate and aldarate metabolism; Starch and sucrose metabolism; Polyketide sugar unit biosynthesis; Neomycin, kanamycin and gentamicin biosynthesis; Acarbose and validamycin biosynthesis; Lipopolysaccharide biosynthesis; Peptidoglycan biosynthesis
